A KEGG organism pathway
Organism: Haemophilus parainfluenzae (Prokaryotes > Bacteria > other Gammaproteobacteria > Haemophilus)
Genes are placed on KEGG's reference pathway by orthology. The organism may not use every step.

[Interactions and regulation (reference wiring, genes placed by orthology)]
- Key: -> activation, -| inhibition, => induced expression, =| repressed expression, --- binding, -+- dissociation, ..> indirect effect, -/- lost interaction, ... state change.
- D-Galactose -> PARA_11170 [mglB]
- Dipeptide -> PARA_05300 [dppA]

[Genes]
- PARA_11170: methyl-galactoside transporter subunit [K10540]
- PARA_05300: dipeptide transporter [K12368]

Name of this pathway: Bacterial chemotaxis - Haemophilus parainfluenzae
KEGG pathway hpr02030
Class: Cellular Processes > Cell motility

Chemotaxis is the process by which cells sense chemical gradients in their environment and then move towards more favorable conditions. In chemotaxis, events at the receptors control autophosphorylation of the CheA histidine kinase, and the phosphohistidine is the substrate for the response regulator CheY, which catalyzes the transfer of the phosphoryl group to a conserved aspartate. The resulting CheY-P can interact with the switch mechanism in the motor. This interaction causes a change in behavior, such as in direction or speed of rotation of flagella.
